# Propanoate metabolism - Myxococcus xanthus
KEGG pathway mxa00640
Organism: Myxococcus xanthus (Prokaryotes > Bacteria > Myxococcota > Myxococcus)
Genes are placed on KEGG's reference pathway by orthology. The organism may not use every step.
Class: Metabolism > Carbohydrate metabolism

Reactions
  Propanoyl-CoA <=> Propenoyl-CoA. Electron-transferring flavoprotein + Propanoyl-CoA <=> Reduced electron-transferring flavoprotein + Propenoyl-CoA (R04432, EC 1.3.8.1). Catalysed by butyryl-CoA dehydrogenase: MXAN_3797.
  Propanoyl-CoA <=> Propenoyl-CoA. Propanoyl-CoA + Oxygen <=> Propenoyl-CoA + Hydrogen peroxide (R12356, EC 1.3.3.6). Catalysed by acyl-CoA oxidase: MXAN_6432.
  Propenoyl-CoA <=> 3-Hydroxypropionyl-CoA. 3-Hydroxypropionyl-CoA <=> Propenoyl-CoA + H2O (R03045, EC 4.2.1.17). Catalysed by 3-hydroxyacyl-CoA dehydrogenase / enoyl-CoA hydratase / 3-hydroxybutyryl-CoA epimerase: fadJ (MXAN_6987), fadJ (MXAN_5371).
  3-Oxopropanoate => Acetyl-CoA. 3-Oxopropanoate + CoA + NAD+ <=> Acetyl-CoA + CO2 + NADH + H+ (R00705, EC 1.2.1.18, 1.2.1.27). Catalysed by malonate-semialdehyde dehydrogenase (acetylating) / methylmalonate-semialdehyde dehydrogenase: mmsA (MXAN_0121).
  3-Oxopropanoate => Acetyl-CoA. 3-Oxopropanoate + CoA + NADP+ <=> Acetyl-CoA + CO2 + NADPH + H+ (R00706, EC 1.2.1.18). Catalysed by malonate-semialdehyde dehydrogenase (acetylating) / methylmalonate-semialdehyde dehydrogenase: mmsA.
  Propanoyl-CoA => (S)-Methylmalonyl-CoA. ATP + Propanoyl-CoA + HCO3- <=> ADP + Orthophosphate + (S)-Methylmalonyl-CoA (R01859, EC 6.4.1.3). Catalysed by propionyl-CoA carboxylase beta subunit: pccB (MXAN_1113).
  (R)-Methylmalonyl-CoA <=> Succinyl-CoA (R00833, EC 5.4.99.2). Catalysed by methylmalonyl-CoA mutase: mutB (MXAN_2263), mutA (MXAN_2264).
  Propanoyl-CoA <=> Propionyladenylate. Propionyladenylate + CoA <=> AMP + Propanoyl-CoA (R00926, EC 6.2.1.1). Catalysed by acetyl-CoA synthetase: acsA (MXAN_5856), acsA (MXAN_2570), MXAN_0949.
  Propionyladenylate <=> Propanoate. ATP + Propanoate <=> Diphosphate + Propionyladenylate (R01354, EC 6.2.1.1). Catalysed by acetyl-CoA synthetase: acsA, MXAN_0949.
  Thiamin diphosphate + 2-Oxobutanoate => 2-(alpha-Hydroxypropyl)thiamine diphosphate. 2-Oxobutanoate + Thiamin diphosphate <=> 2-(alpha-Hydroxypropyl)thiamine diphosphate + CO2 (R10996, EC 1.2.4.4). Catalysed by 2-oxoisovalerate dehydrogenase E1 component subunit alpha: MXAN_4564; 2-oxoisovalerate dehydrogenase E1 component subunit beta: MXAN_4565.
  2-(alpha-Hydroxypropyl)thiamine diphosphate + Enzyme N6-(lipoyl)lysine <=> Enzyme N6-(S-propyldihydrolipoyl)lysine + Thiamin diphosphate (R10997, EC 1.2.4.4). Catalysed by 2-oxoisovalerate dehydrogenase E1 component subunit alpha: MXAN_4564; 2-oxoisovalerate dehydrogenase E1 component subunit beta: MXAN_4565.
  Enzyme N6-(dihydrolipoyl)lysine => Enzyme N6-(lipoyl)lysine. Enzyme N6-(dihydrolipoyl)lysine + NAD+ <=> Enzyme N6-(lipoyl)lysine + NADH + H+ (R07618, EC 1.8.1.4). Catalysed by dihydrolipoyl dehydrogenase: lpdA (MXAN_4219).
  Acetyl-CoA => Malonyl-CoA. ATP + Acetyl-CoA + HCO3- <=> ADP + Orthophosphate + Malonyl-CoA (R00742, EC 6.4.1.2). Catalysed by acetyl-CoA carboxylase, biotin carboxylase subunit: accC (MXAN_5595), accC (MXAN_5767), pccA (MXAN_1111); acetyl-CoA carboxylase carboxyl transferase subunit alpha: accA (MXAN_4039); acetyl-CoA carboxylase carboxyl transferase subunit beta: accD (MXAN_2704); acetyl-CoA carboxylase biotin carboxyl carrier protein: accB (MXAN_5768), MXAN_5594.
  (S)-Methylmalonate semialdehyde => Propanoyl-CoA. (S)-Methylmalonate semialdehyde + CoA + NAD+ <=> Propanoyl-CoA + CO2 + NADH + H+ (R00935, EC 1.2.1.27). Catalysed by malonate-semialdehyde dehydrogenase (acetylating) / methylmalonate-semialdehyde dehydrogenase: mmsA.
  Succinate <=> Succinyl-CoA. ATP + Succinate + CoA <=> ADP + Orthophosphate + Succinyl-CoA (R00405, EC 6.2.1.5). Catalysed by succinyl-CoA synthetase alpha subunit: sucD (MXAN_3542); succinyl-CoA synthetase beta subunit: sucC (MXAN_3541).
